Organism: Flavobacterium oncorhynchi. Proteins placed by automatic annotation (unreviewed entries).

Sub-pathway: IMP from 5-formamido-1-(5-phospho-D-ribosyl)imidazole-4-carboxamide
Step 1 of 1: IMP cyclohydrolase (EC 3.5.4.10); phosphoribosylaminoimidazolecarboxamide formyltransferase (EC 2.1.2.3). Genes: purH (B0A75_01615, A0A226I8U4)
  IMP + H2O = 5-formamido-1-(5-phospho-D-ribosyl)imidazole-4-carboxamide [RHEA:18445]
  (6R)-10-formyltetrahydrofolate + 5-amino-1-(5-phospho-beta-D-ribosyl)imidazole-4-carboxamide = 5-formamido-1-(5-phospho-D-ribosyl)imidazole-4-carboxamide + (6S)-5,6,7,8-tetrahydrofolate [RHEA:22192]

Sub-pathway: N(1)-(5-phospho-D-ribosyl)glycinamide from 5-phospho-alpha-D-ribose 1-diphosphate
Step 2 of 2: phosphoribosylamine--glycine ligase (EC 6.3.4.13). Genes: purD (B0A75_06775, A0A226I543)
  5-phospho-beta-D-ribosylamine + glycine + ATP = N(1)-(5-phospho-beta-D-ribosyl)glycinamide + ADP + phosphate + H(+) [RHEA:17453]

Sub-pathway: N(2)-formyl-N(1)-(5-phospho-D-ribosyl)glycinamide from N(1)-(5-phospho-D-ribosyl)glycinamide (10-formyl THF route)
Step 1 of 1: phosphoribosylglycinamide formyltransferase 1 (EC 2.1.2.2). Genes: purN (B0A75_07225, A0A226I458)
  N(1)-(5-phospho-beta-D-ribosyl)glycinamide + (6R)-10-formyltetrahydrofolate = N(2)-formyl-N(1)-(5-phospho-beta-D-ribosyl)glycinamide + (6S)-5,6,7,8-tetrahydrofolate + H(+) [RHEA:15053]

Sub-pathway: N(2)-formyl-N(1)-(5-phospho-D-ribosyl)glycinamide from N(1)-(5-phospho-D-ribosyl)glycinamide (formate route)
Step 1 of 1: phosphoribosylglycinamide formyltransferase 2 (EC 6.3.1.21). Genes: purT (B0A75_14330, A0A226HXF5)
  N(1)-(5-phospho-beta-D-ribosyl)glycinamide + formate + ATP = N(2)-formyl-N(1)-(5-phospho-beta-D-ribosyl)glycinamide + ADP + phosphate + H(+) [RHEA:24829]

Sub-pathway: 5-amino-1-(5-phospho-D-ribosyl)imidazole from N(2)-formyl-N(1)-(5-phospho-D-ribosyl)glycinamide
Step 1 of 2: phosphoribosylformylglycinamidine synthase (EC 6.3.5.3). Genes: purL (B0A75_05060, A0A226I856)
  N(2)-formyl-N(1)-(5-phospho-beta-D-ribosyl)glycinamide + L-glutamine + ATP + H2O = 2-formamido-N(1)-(5-O-phospho-beta-D-ribosyl)acetamidine + L-glutamate + ADP + phosphate + H(+) [RHEA:17129]
Step 2 of 2: phosphoribosylformylglycinamidine cyclo-ligase (EC 6.3.3.1). Genes: B0A75_15320 (A0A226HUU3)
  2-formamido-N(1)-(5-O-phospho-beta-D-ribosyl)acetamidine + ATP = 5-amino-1-(5-phospho-beta-D-ribosyl)imidazole + ADP + phosphate + H(+) [RHEA:23032]

Sub-pathway: 5-amino-1-(5-phospho-D-ribosyl)imidazole-4-carboxylate from 5-amino-1-(5-phospho-D-ribosyl)imidazole (N5-CAIR route)
Step 1 of 2: 5-(carboxyamino)imidazole ribonucleotide synthase (EC 6.3.4.18). Genes: purK (B0A75_16375, A0A226HTI9)
  5-amino-1-(5-phospho-beta-D-ribosyl)imidazole + hydrogencarbonate + ATP = 5-carboxyamino-1-(5-phospho-D-ribosyl)imidazole + ADP + phosphate + 2 H(+) [RHEA:19317]
Step 2 of 2: 5-(carboxyamino)imidazole ribonucleotide mutase (EC 5.4.99.18). Genes: purE (B0A75_16385, A0A226HUE0)
  5-carboxyamino-1-(5-phospho-D-ribosyl)imidazole + H(+) = 5-amino-1-(5-phospho-D-ribosyl)imidazole-4-carboxylate [RHEA:13193]

Sub-pathway: 5-amino-1-(5-phospho-D-ribosyl)imidazole-4-carboxamide from 5-amino-1-(5-phospho-D-ribosyl)imidazole-4-carboxylate
Step 1 of 2: phosphoribosylaminoimidazolesuccinocarboxamide synthase (EC 6.3.2.6). Genes: purC (B0A75_19650, A0A226HLH3)
  5-amino-1-(5-phospho-D-ribosyl)imidazole-4-carboxylate + L-aspartate + ATP = (2S)-2-[5-amino-1-(5-phospho-beta-D-ribosyl)imidazole-4-carboxamido]succinate + ADP + phosphate + 2 H(+) [RHEA:22628]
Step 2 of 2: adenylosuccinate lyase (EC 4.3.2.2). Genes: B0A75_03520 (A0A226I7B1)
  (2S)-2-[5-amino-1-(5-phospho-beta-D-ribosyl)imidazole-4-carboxamido]succinate = 5-amino-1-(5-phospho-beta-D-ribosyl)imidazole-4-carboxamide + fumarate [RHEA:23920]
  N(6)-(1,2-dicarboxyethyl)-AMP = fumarate + AMP [RHEA:16853]

Sub-pathway: formate from 10-formyl-5,6,7,8-tetrahydrofolate
Step 1 of 1: formyltetrahydrofolate deformylase (EC 3.5.1.10). Genes: purU (B0A75_15440, A0A226HVR3)
  (6R)-10-formyltetrahydrofolate + H2O = (6S)-5,6,7,8-tetrahydrofolate + formate + H(+) [RHEA:19833]

Pathway: IMP biosynthesis via de novo pathway (purine metabolism) in Flavobacterium oncorhynchi.
